Organism: Glycine max
Source: MapMan bin assignment (MapMan store resource 533)

Genes assigned to this bin (2):
- LOC100780446 (leucine-rich repeat receptor protein kinase EMS1)
- LOC100808726 (leucine-rich repeat receptor protein kinase EMS1)

MapMan bin: Phytohormone action > signalling peptides > NCRP (non-cysteine-rich-peptide) category > TDL-peptide activity > TDL-peptide receptor (EMS1/MSP1)
Identifier: 11.10.1.7.2
Parent bin: Phytohormone action > signalling peptides > NCRP (non-cysteine-rich-peptide) category > TDL-peptide activity
